Organism: Rattus norvegicus (translated from human by orthology)

Regulation collected from pathway and interaction resources:
E2f4 regulates transcription of [this gene product] [ENCODE-proximal, HTRIdb, PAZAR, ReMap, DoRothEA confidence B; PMID 17531812]
Esr1 regulates transcription of [this gene product] [HTRIdb; PMID 18414489]

Target: Dscc1
Identifier: D4ACA3